Organism: Denitrobacterium detoxificans. Proteins placed by automatic annotation (unreviewed entries).

Member: glycerol-3-phosphate dehydrogenase [NAD(P)(+)] (EC 1.1.1.94); glycerol-3-phosphate dehydrogenase (NAD(+)) (EC 1.1.1.8). Genes: gpsA (SAMN02910314_01580, A0A172RY54)
  sn-glycerol 3-phosphate + NAD(+) = dihydroxyacetone phosphate + NADH + H(+) [RHEA:11092]
  sn-glycerol 3-phosphate + NADP(+) = dihydroxyacetone phosphate + NADPH + H(+) [RHEA:11096]

Pathway: glycerophospholipid metabolism (membrane lipid metabolism) in Denitrobacterium detoxificans.
